Metabolic network rhea_TRYB2 of Trypanosoma brucei brucei (strain 927/4 GUTat10.1): one group of reactions.

- (5Z,8Z,11Z,14Z)-eicosatetraenoyl-CoA + malonyl-CoA + H(+) <=> CoA + CO2 + (7Z,10Z,13Z,16Z)-3-oxodocosatetraenoyl-CoA [generic compartment 1]. Genes: Tb927.5.4530
- alpha-tubulin N-acetyltransferase: L-lysyl-[alpha-tubulin] + acetyl-CoA <=> N(6)-acetyl-L-lysyl-[alpha-tubulin] + CoA [generic compartment 1]. Genes: Tb927.3.1400
- protein acetyllysine N-acetyltransferase: N(6)-acetyl-L-lysyl-[protein] + NAD(+) + H2O <=> L-lysyl-[protein] + nicotinamide + 2''-O-acetyl-ADP-D-ribose [generic compartment 1]. Genes: Tb927.7.1690 or Tb927.8.3140

Group: Transferases: acyltransferases (EC 2.3)
